Pathway: Sphingolipid metabolism - Rhizobium lusitanum
KEGG pathway rls00600
Organism: Rhizobium lusitanum (Prokaryotes > Bacteria > Alphaproteobacteria > Rhizobium)
The steps and any description are KEGG's general ones. This genome's genes are matched to them by orthology.
Class: Metabolism > Lipid metabolism

Reactions:
- Digalactosylceramide => Galactosylceramide. Digalactosylceramide + H2O <=> Galactosylceramide + D-Galactose (R04019, EC 3.2.1.22). Catalysed by alpha-galactosidase: HB780_05190, HB780_05215; alpha-galactosidase: HB780_10825.
- Lactosylceramide => Glucosylceramide. Lactosylceramide + H2O <=> Glucosylceramide + D-Galactose (R03355, EC 3.2.1.23). Catalysed by beta-galactosidase: HB780_05180.
- Gangliotriaosylceramide-II3 sulfate => Lactosylceramide sulfate. Gangliotriaosylceramide-II3 sulfate + H2O <=> Lactosylceramide sulfate + N-Acetyl-D-galactosamine (R12963, EC 3.2.1.52). Catalysed by hexosaminidase: HB780_27280.
- Globoside => alpha-D-Galactosyl-(1->4)-beta-D-galactosyl-(1->4)-beta-D-glucosyl-(1<->1)-ceramide. alpha-D-Galactosyl-(1->4)-beta-D-galactosyl-(1->4)-beta-D-glucosyl-(1<->1)-ceramide + N-Acetyl-D-galactosamine <=> Globoside + H2O (R04184, EC 3.2.1.52). Catalysed by hexosaminidase: HB780_27280.
- alpha-D-Galactosyl-(1->4)-beta-D-galactosyl-(1->4)-beta-D-glucosyl-(1<->1)-ceramide => Lactosylceramide. alpha-D-Galactosyl-(1->4)-beta-D-galactosyl-(1->4)-beta-D-glucosyl-(1<->1)-ceramide + H2O <=> D-Galactose + Lactosylceramide (R03618, EC 3.2.1.22). Catalysed by alpha-galactosidase: HB780_05190, HB780_05215; alpha-galactosidase: HB780_10825.
- N-Acetyl-D-galactosaminyl-(N-acetylneuraminyl)-D-galactosyl-D-glucosylceramide => GM3. N-Acetyl-D-galactosaminyl-(N-acetylneuraminyl)-D-galactosyl-D-glucosylceramide + H2O <=> GM3 + N-Acetyl-D-galactosamine (R04586, EC 3.2.1.52). Catalysed by hexosaminidase: HB780_27280.
- GA2 => Lactosylceramide. GA2 + H2O <=> Lactosylceramide + N-Acetyl-D-galactosamine (R03492, EC 3.2.1.52). Catalysed by hexosaminidase: HB780_27280.
